Organism: Bifidobacterium catulorum. Proteins placed by automatic annotation (unreviewed entries).

Sub-pathway: menaquinol from 1,4-dihydroxy-2-naphthoate
Step 1 of 2: 1,4-dihydroxy-2-naphthoate polyprenyltransferase (EC 2.5.1.74). Genes: menA (DF200_01655, A0A2U2MUS9)
  an all-trans-polyprenyl diphosphate + 1,4-dihydroxy-2-naphthoate + H(+) = a 2-demethylmenaquinol + CO2 + diphosphate [RHEA:26478]
Step 2 of 2: demethylmenaquinone methyltransferase (EC 2.1.1.163). Genes: menG (DF200_02275, A0A2U2MUC7)
  a 2-demethylmenaquinol + S-adenosyl-L-methionine = a menaquinol + S-adenosyl-L-homocysteine + H(+) [RHEA:42640]

Pathway: menaquinone biosynthesis (quinol/quinone metabolism) in Bifidobacterium catulorum.
